Carbohydrate metabolism > nucleotide sugar biosynthesis > nucleotide rhamnose biosynthesis > UDP-L-rhamnose synthase (RHM)
Solanum lycopersicum, MapMan bin assignment (PLAZA 5.0)

Identifier: 3.13.6.1
Parent bin: Carbohydrate metabolism > nucleotide sugar biosynthesis > nucleotide rhamnose biosynthesis

Genes assigned to this bin (3):
- LOC101249663 (trifunctional UDP-glucose 4,6-dehydratase/UDP-4-keto-6-deoxy-D-glucose 3,5-epimerase/UDP-4-keto-L-rhamnose-reductase RHM1)
- LOC101257808 (trifunctional UDP-glucose 4,6-dehydratase/UDP-4-keto-6-deoxy-D-glucose 3,5-epimerase/UDP-4-keto-L-rhamnose-reductase RHM3)
- LOC101248505 (trifunctional UDP-glucose 4,6-dehydratase/UDP-4-keto-6-deoxy-D-glucose 3,5-epimerase/UDP-4-keto-L-rhamnose-reductase RHM1)
